DUMP biosynthesis in Halolamina pelagica

Class: Pyrimidine metabolism. Proteins placed by automatic annotation (unreviewed entries).

Sub-pathway: dUMP from dCTP (dUTP route)
Step 1 of 2: dCTP deaminase (EC 3.5.4.13). Genes: dcd (SAMN05216277_105100, A0A1I5RR48)
  dCTP + H2O + H(+) = dUTP + NH4(+) [RHEA:22680]
